# Lipid metabolism > fatty acid metabolism > citrate shuttle > MPC pyruvate carrier complex > component MPC2

Organism: Oryza sativa Japonica Group
Source: MapMan bin assignment (MapMan store resource 541)

Genes assigned to this bin (3):
- LOC4343123 (mitochondrial pyruvate carrier 4)
- LOC4343558 (mitochondrial pyruvate carrier 4)
- LOC4345333 (mitochondrial pyruvate carrier 4)

Identifier: 5.1.1.5.2
Parent bin: Lipid metabolism > fatty acid metabolism > citrate shuttle > MPC pyruvate carrier complex
